Organism: Allocoleopsis franciscana PCC 7113. Proteins placed by automatic annotation (unreviewed entries).

Member: apolipoprotein N-acyltransferase (EC 2.3.1.269). Genes: lnt (Mic7113_0250, K9W732)
  N-terminal S-1,2-diacyl-sn-glyceryl-L-cysteinyl-[lipoprotein] + a glycerophospholipid = N-acyl-S-1,2-diacyl-sn-glyceryl-L-cysteinyl-[lipoprotein] + a 2-acyl-sn-glycero-3-phospholipid + H(+) [RHEA:48228]

Pathway: lipoprotein biosynthesis (N-acyl transfer) (protein modification) in Allocoleopsis franciscana PCC 7113.
